S-adenosyl-L-methionine biosynthesis in Geobacter pickeringii

Class: Amino-acid biosynthesis. Proteins placed by automatic annotation (unreviewed entries).

Sub-pathway: S-adenosyl-L-methionine from L-methionine
Step 1 of 1: methionine adenosyltransferase (EC 2.5.1.6). Genes: metK (GPICK_06205, A0A0B5B8J9), metK (GPICK_01105, A0A0B5BB38)
  L-methionine + ATP + H2O = S-adenosyl-L-methionine + phosphate + diphosphate [RHEA:21080]
